2834113.3 (emmamglass/ProbioticsAndWomensHealth): Tryptophan metabolism
Organism: Alistipes montrealensis
8 reactions and 7 genes.
The model file names no subsystems; reactions are grouped by the subsystem or pathway that their identifiers have in BiGG, VMH, KEGG or MetaCyc, so a group may be only a fragment of its pathway.
Gene identifiers with a prefix, such as lagg:B0E33_10030, appear to be sequence matches in KEGG and can belong to other species.

- Indole-3-acetamide + H2O -> Indoleacetate + NH3 in the cytosol. Indole Acetamide Hydrolase (EC 3.5.1.4), encoded by lagg:B0E33_10030 or vei:Veis_0353.
- Indoleacetaldehyde + H2O + NAD <-> NADH + 2 H+ + Indoleacetate in the cytosol. Indole-3-acetaldehyde:NAD+ oxidoreductase (EC 1.2.1.3), encoded by ash:AL1_16690.
- 2 3-Hydroxyanthranilate + 4 O2 -> 2 O2- + Cinnavalininate + 2 H2O2 + 2 H+ in the cytosol. Hydorogen-peroxide:hydrogen-peroxide oxidoreductase (EC 1.11.1.21, 1.11.1.6), encoded by aok:A3BBH6_01720.
- N-Formylkynurenine + H2O <-> L-Kynurenine + Formate + H+ in the cytosol. Arylformamidase (EC 3.5.1.9), encoded by roo:G5S37_31135 or aay:WYH_02899.
- 5-Hydroxy-N-formylkynurenine + H2O <-> 5-Hydroxykynurenine + Formate + H+ in the cytosol. Aryl-formylamine amidohydrolase (EC 3.5.1.9), encoded by roo:G5S37_31135 or aay:WYH_02899.
- Formylanthranilate + H2O <-> Formate + H+ + Anthranilate in the cytosol. N-Formylanthranilate amidohydrolase (EC 3.5.1.9), encoded by roo:G5S37_31135 or aay:WYH_02899.
- 5-Hydroxyindoleacetaldehyde + H2O + NAD <-> 5-Hydroxyindoleacetate + NADH + 2 H+ in the cytosol. 5-Hydroxyindoleacetaldehyde:NAD+ oxidoreductase (EC 1.2.1.3), encoded by ash:AL1_16690.
- L-Tryptophan + H2O <-> indol + NH3 + Pyruvate in the cytosol. L-Tryptophan Indole-Lyase (Deaminating; Pyruvate-Forming) (EC 4.1.99.1), encoded by ash:AL1_23350.